Organism: Poecilia reticulata. Proteins placed by automatic annotation (unreviewed entries).

Sub-pathway: L-arginine from L-ornithine and carbamoyl phosphate
Step 2 of 3: argininosuccinate synthase (EC 6.3.4.5). Genes: ENSPREG00000015161.1 (A0A3P9PL78)
  L-citrulline + L-aspartate + ATP = 2-(N(omega)-L-arginino)succinate + AMP + diphosphate + H(+) [RHEA:10932]

Pathway: L-arginine biosynthesis (amino-acid biosynthesis) in Poecilia reticulata.
